Organism: Marilutibacter spongiae. Proteins placed by automatic annotation (unreviewed entries).

Sub-pathway: (4-hydroxyphenyl)pyruvate from prephenate (NAD(+) route)
Step 1 of 1: prephenate dehydrogenase (EC 1.3.1.12). Genes: H4F98_02160 (A0A7W3Y4Q8)
  prephenate + NAD(+) = 3-(4-hydroxyphenyl)pyruvate + CO2 + NADH [RHEA:13869]

Pathway: L-tyrosine biosynthesis (amino-acid biosynthesis) in Marilutibacter spongiae.
